Pantothenate and CoA biosynthesis in unclassified Alistipes (metagenomic species pangenome msp_1083)
Subsystem of Gut microbiome atlas model msp_1083, a genome-scale metabolic model of unclassified Alistipes (metagenomic species pangenome msp_1083). It holds 12 reactions.
The model file names no subsystems; reactions are grouped by the subsystem or pathway that their identifiers have in BiGG, VMH, KEGG or MetaCyc, so a group may be only a fragment of its pathway.

1. 2-Acetolactate pyruvate-lyase (carboxylating), EC 2.2.1.6, 4.1.3.18
   2 Pyruvate + H+ => CO2 + ALCTT  (cytosol)

2. 2,3-Dihydroxy-3-methylbutanoate:NADP+ oxidoreductase (isomerizing), EC 1.1.1.86
   NADPH + H+ + ALCTT => NADP + 2,3-Dihydroxy-isovalerate  (cytosol)

3. 2,3-Dihydroxy-3-methylbutanoate hydro-lyase, EC 4.2.1.9
   2,3-Dihydroxy-isovalerate => H2O + 3-Methyl-2-oxobutanoate  (cytosol)

4. 5,10-Methylenetetrahydrofolate:3-methyl-2-oxobutanoate, EC 2.1.2.11
   H2O + 3-Methyl-2-oxobutanoate + 5-10-Methylenetetrahydrofolate <=> Tetrahydrofolate + 2-Dehydropantoate  (cytosol)

5. ATP:pantothenate 4'-phosphotransferase, EC 2.7.1.33, 2.7.1.34
   ATP + Pantetheine => ADP + Phosphopantetheine  (cytosol)

6. ATP:pantetheine-4'-phosphate adenylyltransferase, EC 2.7.7.3
   ATP + Phosphopantetheine <=> PPi + Dephospho-CoA  (cytosol)

7. ATP:dephospho-CoA 3'-phosphotransferase, EC 2.7.1.24
   ATP + Dephospho-CoA => ADP + CoA  (cytosol)

8. Dephospho-CoA nucleotidohydrolase, EC 3.6.1.9
   H2O + Dephospho-CoA => AMP + Phosphopantetheine  (cytosol)

9. ATP:pantothenate 4'-phosphotransferase, EC 2.7.1.33
   ATP + N-Pantothenoylcysteine <=> ADP + (R)-4'-Phosphopantothenoyl-L-cysteine  (cytosol)

10. N-[(R)-4'-Phosphopantothenoyl]-L-cysteine carboxy-lyase, EC 4.1.1.36
   H+ + (R)-4'-Phosphopantothenoyl-L-cysteine => CO2 + Phosphopantetheine  (cytosol)

11. ATP:pantothenate 4'-phosphotransferase, EC 2.7.1.33
   ATP + PAN => ADP + 4-phosphopantothenate  (cytosol)

12. phosphopantothenate-cysteine ligase, EC 6.3.2.5
   CTP + L-Cysteine + 4-phosphopantothenate => PPi + CMP + (R)-4'-Phosphopantothenoyl-L-cysteine  (cytosol)